# Glyoxylate and dicarboxylate metabolism - Agrobacterium leguminum
KEGG pathway aleg00630
Organism: Agrobacterium leguminum (Prokaryotes > Bacteria > Alphaproteobacteria > Agrobacterium)
Projected from a reference pathway through KEGG orthologs, so not all of it need apply to this organism.
Class: Metabolism > Carbohydrate metabolism

Glyoxylate cycle (module M00012, complete in this genome):
1) Acetyl-CoA + Oxaloacetate <=> Citrate. Citrate + CoA <=> Acetyl-CoA + H2O + Oxaloacetate (R00351, EC 2.3.3.1). Catalysed by citrate synthase: CFBP4996_29400, CFBP4996_29405, gltA (CFBP4996_05330).
2) Citrate <=> cis-Aconitate. Citrate <=> cis-Aconitate + H2O (R01325, EC 4.2.1.3). Catalysed by aconitate hydratase: acnA (CFBP4996_12245); aconitate hydratase 2 / 2-methylisocitrate dehydratase: CFBP4996_24995.
3) cis-Aconitate <=> Isocitrate. Isocitrate <=> cis-Aconitate + H2O (R01900, EC 4.2.1.3). Catalysed by aconitate hydratase: acnA; aconitate hydratase 2 / 2-methylisocitrate dehydratase: CFBP4996_24995.
4) Isocitrate => Glyoxylate. Isocitrate <=> Succinate + Glyoxylate (R00479, EC 4.1.3.1). Catalysed by isocitrate/methylisocitrate lyase: aceA (CFBP4996_01210).
5) Acetyl-CoA + Glyoxylate <=> (S)-Malate. (S)-Malate + CoA <=> Acetyl-CoA + H2O + Glyoxylate (R00472, EC 2.3.3.9). Catalysed by malate synthase: CFBP4996_13225.
6) (S)-Malate <=> Oxaloacetate. (S)-Malate + NAD+ <=> Oxaloacetate + NADH + H+ (R00342, EC 1.1.1.37). Catalysed by malate dehydrogenase: mdh (CFBP4996_12005).

Propanoyl-CoA metabolism, propanoyl-CoA => succinyl-CoA (module M00741, complete in this genome):
1) Propanoyl-CoA => (S)-Methylmalonyl-CoA. ATP + Propanoyl-CoA + HCO3- <=> ADP + Orthophosphate + (S)-Methylmalonyl-CoA (R01859, EC 6.4.1.3). Catalysed by propionyl-CoA carboxylase alpha subunit: CFBP4996_17480; propionyl-CoA carboxylase beta subunit: CFBP4996_17505; acetyl-CoA/propionyl-CoA/long-chain acyl-CoA carboxylase, biotin carboxylase, biotin carboxyl carrier protein: CFBP4996_20120.
2) (S)-Methylmalonyl-CoA => (R)-Methylmalonyl-CoA. (R)-Methylmalonyl-CoA <=> (S)-Methylmalonyl-CoA (R02765, EC 5.1.99.1). Catalysed by methylmalonyl-CoA/ethylmalonyl-CoA epimerase: mce (CFBP4996_17470).
3) (R)-Methylmalonyl-CoA <=> Succinyl-CoA (R00833, EC 5.4.99.2). Catalysed by methylmalonyl-CoA mutase: scpA (CFBP4996_17475).

Further reactions:
  Acetyl-CoA => Acetoacetyl-CoA. 2 Acetyl-CoA <=> CoA + Acetoacetyl-CoA (R00238, EC 2.3.1.9). Catalysed by acetyl-CoA C-acetyltransferase: CFBP4996_29250, CFBP4996_00670, CFBP4996_12660, CFBP4996_17005, CFBP4996_18575.
  Acetoacetyl-CoA => (R)-3-Hydroxybutanoyl-CoA. (R)-3-Hydroxybutanoyl-CoA + NADP+ <=> Acetoacetyl-CoA + NADPH + H+ (R01977, EC 1.1.1.36). Catalysed by acetoacetyl-CoA reductase: phbB (CFBP4996_12665).
  (2S)-Ethylmalonyl-CoA <=> (2R)-Ethylmalonyl-CoA (R09979, EC 5.1.99.1). Catalysed by methylmalonyl-CoA/ethylmalonyl-CoA epimerase: mce.
  2-Phosphoglycolate => Glycolate. 2-Phosphoglycolate + H2O <=> Glycolate + Orthophosphate (R01334, EC 3.1.3.18). Catalysed by phosphoglycolate phosphatase: CFBP4996_01810, CFBP4996_05640, CFBP4996_06395.
  Glycolate + Oxygen <=> Glyoxylate + Hydrogen peroxide (R00475, EC 1.1.3.15). Catalysed by glycolate dehydrogenase FAD-linked subunit: CFBP4996_01630; glycolate dehydrogenase FAD-binding subunit: CFBP4996_01635; glycolate dehydrogenase iron-sulfur subunit: glcF (CFBP4996_01640).
  Glycine => L-Serine. 5,10-Methylenetetrahydrofolate + Glycine + H2O <=> Tetrahydrofolate + L-Serine (R00945, EC 2.1.2.1). Catalysed by glycine hydroxymethyltransferase: CFBP4996_04220, CFBP4996_22765.
  Hydroxypyruvate => D-Glycerate. D-Glycerate + NAD+ <=> Hydroxypyruvate + NADH + H+ (R01388, EC 1.1.1.26, 1.1.1.81). Catalysed by glyoxylate reductase: CFBP4996_13360; glyoxylate/hydroxypyruvate reductase: CFBP4996_16590, CFBP4996_21355.
  Hydroxypyruvate => D-Glycerate. D-Glycerate + NADP+ <=> Hydroxypyruvate + NADPH + H+ (R01392, EC 1.1.1.79, 1.1.1.81). Catalysed by glyoxylate/hydroxypyruvate reductase: CFBP4996_16590, CFBP4996_21355.
  Glycine => Ammonia. Glycine + Tetrahydrofolate + NAD+ <=> 5,10-Methylenetetrahydrofolate + Ammonia + CO2 + NADH + H+ (R01221, EC 1.4.1.27). Catalysed by glycine cleavage system P protein (glycine dehydrogenase): gcvP (CFBP4996_05595); dihydrolipoyl dehydrogenase: lpdA (CFBP4996_05445), lpdA (CFBP4996_11970); glycine cleavage system T protein (aminomethyltransferase): gcvT (CFBP4996_05605); glycine cleavage system H protein: gcvH (CFBP4996_05600).
  Formate <=> CO2. Formate + NAD+ <=> H+ + CO2 + NADH (R00519, EC 1.17.1.9). Catalysed by formate dehydrogenase major subunit: fdhF (CFBP4996_24825); formate dehydrogenase iron-sulfur subunit: CFBP4996_24820; formate dehydrogenase subunit delta: CFBP4996_24830; formate dehydrogenase subunit gamma: CFBP4996_24815.
  Glycolate <=> Glyoxylate. Glycolate + NADP+ <=> Glyoxylate + NADPH + H+ (R00465, EC 1.1.1.79). Catalysed by glyoxylate/hydroxypyruvate reductase: CFBP4996_16590, CFBP4996_21355.
  Glycolate => Glyoxylate. Glycolate + Acceptor <=> Glyoxylate + Reduced acceptor (R00476, EC 1.1.99.14). Catalysed by glycolate dehydrogenase FAD-linked subunit: CFBP4996_01630; glycolate dehydrogenase FAD-binding subunit: CFBP4996_01635; glycolate dehydrogenase iron-sulfur subunit: glcF.
  Glycolate <=> Glyoxylate. Glycolate + NAD+ <=> Glyoxylate + NADH + H+ (R00717, EC 1.1.1.26). Catalysed by glyoxylate reductase: CFBP4996_13360.
  L-Glutamate => L-Glutamine. ATP + L-Glutamate + Ammonia <=> ADP + Orthophosphate + L-Glutamine (R00253, EC 6.3.1.2). Catalysed by glutamine synthetase: CFBP4996_01180, glnA (CFBP4996_07185), CFBP4996_09025, CFBP4996_10450, CFBP4996_13900, glnT (CFBP4996_19015).
  Hydroxypyruvate <=> 2-Hydroxy-3-oxopropanoate (R01394, EC 5.3.1.22). Catalysed by hydroxypyruvate isomerase: CFBP4996_20815.
  D-Glycerate <=> 2-Hydroxy-3-oxopropanoate. D-Glycerate + NAD+ <=> 2-Hydroxy-3-oxopropanoate + NADH + H+ (R01745, EC 1.1.1.60). Catalysed by 2-hydroxy-3-oxopropionate reductase: CFBP4996_12505, CFBP4996_21530, CFBP4996_15070.
  D-Glycerate <=> 2-Hydroxy-3-oxopropanoate. D-Glycerate + NADP+ <=> 2-Hydroxy-3-oxopropanoate + NADPH + H+ (R01747, EC 1.1.1.60). Catalysed by 2-hydroxy-3-oxopropionate reductase: CFBP4996_12505, CFBP4996_21530, CFBP4996_15070.
  D-Glycerate => 2-Phospho-D-glycerate. D-Glycerate + ATP <=> 2-Phospho-D-glycerate + ADP (R08572, EC 2.7.1.165). Catalysed by glycerate 2-kinase: CFBP4996_20340; glycerate 2-kinase: CFBP4996_15635.
  Acetate => Acetyl-CoA. ATP + Acetate + CoA <=> AMP + Diphosphate + Acetyl-CoA (R00235, EC 6.2.1.1). Catalysed by acetyl-CoA synthetase: acs (CFBP4996_12545).
  4-Hydroxy-2-oxoglutarate <=> Pyruvate + Glyoxylate (R00470, EC 4.1.3.42). Catalysed by 2-dehydro-3-deoxyphosphogluconate aldolase / (4S)-4-hydroxy-2-oxoglutarate aldolase: CFBP4996_23805.
  N-Formylderivatives => Formate. N-Formyl-L-glutamate + H2O <=> Formate + L-Glutamate (R00525, EC 3.5.1.68). Catalysed by N-formylglutamate deformylase: hutG (CFBP4996_20205).
  N-Formylderivatives => Formate. 10-Formyltetrahydrofolate + H2O <=> Formate + Tetrahydrofolate (R00944, EC 3.5.1.10). Catalysed by formyltetrahydrofolate deformylase: purU (CFBP4996_10690), purU (CFBP4996_19010), purU (CFBP4996_19955), purU (CFBP4996_22775).
  meso-Tartaric acid <=> 2-Hydroxy-3-oxosuccinate. meso-Tartaric acid + NAD+ <=> 2-Hydroxy-3-oxosuccinate + NADH + H+ (R02545, EC 1.1.1.93). Catalysed by tartrate dehydrogenase/decarboxylase / D-malate dehydrogenase: CFBP4996_16620.
  (R,R)-Tartaric acid <=> 2-Hydroxy-3-oxosuccinate. (R,R)-Tartaric acid + NAD+ <=> 2-Hydroxy-3-oxosuccinate + NADH + H+ (R06180, EC 1.1.1.93). Catalysed by tartrate dehydrogenase/decarboxylase / D-malate dehydrogenase: CFBP4996_16620.

Modules complete in this genome:
  Glyoxylate cycle (M00012)
  Propanoyl-CoA metabolism, propanoyl-CoA => succinyl-CoA (M00741)
  Glycine cleavage system (M00621)
